Flp/Tad pili in Effusibacillus dendaii skT53

Genome GCF_015097055.1 (Bacilli); 8 of 12 orthologous groups present.

- CpaA, Flp/Tad pilus assembly peptidase CpaA/TadV (COG4960): skT53_RS16145 (WP_200758820.1, 142 aa)
- CpaB, Flp/Tad pilus assembly protein CpaB/RcpC (COG3745): skT53_RS08205 (WP_200760609.1, 243 aa), skT53_RS16115 (WP_200758814.1, 247 aa)
- CpaE, Flp/Tad pilus assembly ATPase CpaE/TadZ, contains N-terminal REC/TadZ_N domain (COG4963): skT53_RS08200 (WP_200760608.1, 423 aa), skT53_RS16110 (WP_200758813.1, 474 aa), skT53_RS16120 (WP_200758815.1, 360 aa)
- CpaF, Flp/Tad pilus assembly ATPase CpaF/TadA (COG4962): skT53_RS08195 (WP_226375379.1, 454 aa), skT53_RS16125 (WP_200758816.1, 449 aa)
- Flp, Flp/Tad pilus pilin protein Flp (COG3847): skT53_RS08175 (WP_200760604.1, 60 aa), skT53_RS16140 (WP_200758819.1, 65 aa)
- TadB, Flp/Tad pilus assembly platform protein TadB (COG4965): skT53_RS08190 (WP_200760607.1, 303 aa), skT53_RS16130 (WP_200758817.1, 312 aa), skT53_RS16135 (WP_226375460.1, 279 aa)
- TadC, Flp/Tad pilus assembly platform protein TadC (COG2064): skT53_RS08185 (WP_200760606.1, 309 aa)
- TadD, Flp/Tad pilus assembly pilotin TadD, contains TPR repeats (COG5010): skT53_RS02070 (WP_200759551.1, 498 aa)
Not found in this genome: CpaC (COG4964), RcpB (COG6008), TadE (COG4961), TadF (COG6007)
